MapMan bin: Lipid metabolism > glycerolipid biosynthesis > diacylglycerol
Species: Dioscorea dumetorum
Database: MapMan bin assignment (PLAZA 5.0)
Identifier: 5.2.2
Parent bin: Lipid metabolism > glycerolipid biosynthesis
Child terms with annotated genes: Lipid metabolism > glycerolipid biosynthesis > diacylglycerol > phosphatidate phosphatase (LPP-alpha) (2); Lipid metabolism > glycerolipid biosynthesis > diacylglycerol > phosphatidate phosphatase (LPP-beta) (3); Lipid metabolism > glycerolipid biosynthesis > diacylglycerol > phosphatidate phosphatase (LPP-gamma) (1); Lipid metabolism > glycerolipid biosynthesis > diacylglycerol > phosphatidate phosphatase (LPP-epsilon) (2)

Lipid metabolism > glycerolipid biosynthesis > diacylglycerol > phosphatidate phosphatase (LPP-alpha) (2):
DDU613G0410, DDU613G0818

Lipid metabolism > glycerolipid biosynthesis > diacylglycerol > phosphatidate phosphatase (LPP-beta) (3):
DDU186G0012, DDU102G0277, DDU184G0012

Lipid metabolism > glycerolipid biosynthesis > diacylglycerol > phosphatidate phosphatase (LPP-gamma) (1):
DDU256G0329

Lipid metabolism > glycerolipid biosynthesis > diacylglycerol > phosphatidate phosphatase (LPP-epsilon) (2):
DDU512G0249, DDU556G0471
